# Coenzyme metabolism > NAD/NADP biosynthesis > de-novo pathway > quinolinate phosphoribosyl transferase

Organism: Brachypodium distachyon
Source: MapMan bin assignment (PLAZA 5.0)

Genes assigned to this bin (1):
- LOC100832195 (nicotinate-nucleotide pyrophosphorylase [carboxylating], chloroplastic)

Identifier: 7.9.1.3
Parent bin: Coenzyme metabolism > NAD/NADP biosynthesis > de-novo pathway
